A KEGG organism pathway
Organism: Hymenobacter nivis (Prokaryotes > Bacteria > Bacteroidota > Hymenobacter)
Genes are placed on KEGG's reference pathway by orthology. The organism may not use every step.
Only part of this genome's gene assignments is listed here.

Genes
- DDQ68_02375: acetyl-CoA C-acetyltransferase [K00626; EC 2.3.1.9]
- DDQ68_03275: hypothetical protein [K01077; EC 3.1.3.1]
- DDQ68_08965: glycosyl hydrolase family 5 [K01179; EC 3.2.1.4]
- DDQ68_20670: cellulase [K01179; EC 3.2.1.4]
- kdpB (DDQ68_13135): potassium-transporting ATPase ATP-binding subunit [K01547; EC 7.2.2.6]
- DDQ68_02115: glutamine synthetase type III [K01915; EC 6.3.1.2]
- DDQ68_16040: polysaccharide transporter [K01991]
- DDQ68_16345: sugar transporter [K01991]
- DDQ68_10675: heme A synthase [K02259; EC 1.17.99.9]
- dnaA (DDQ68_11015): chromosomal replication initiator protein DnaA [K02313]
- rpoN (DDQ68_15520): RNA polymerase sigma-54 factor [K03092]
- DDQ68_13200: chemotaxis protein CheB [K03412; EC 3.1.1.61, 3.5.1.44]
- DDQ68_05310: deoxyribonuclease HsdR [K04771; EC 3.4.21.107]
- uraH (DDQ68_20030): hydroxyisourate hydrolase [K07127; EC 3.5.2.17]
- DDQ68_20130: hypothetical protein [K07127; EC 3.5.2.17]
- DDQ68_02695: hypothetical protein [K07165]
- DDQ68_06795: hypothetical protein [K07652; EC 2.7.13.3]
- DDQ68_01575: AcrB/AcrD/AcrF family protein [K07787]
- DDQ68_01570: TolC family protein [K07796]
- DDQ68_01560: hypothetical protein [K07798]
- DDQ68_01565: RND transporter [K07798]
- DDQ68_08900: histidine kinase [K08082; EC 2.7.13.3]
- DDQ68_07375: cytochrome C [K08738]
- DDQ68_02155: glutamate/aspartate:proton symporter GltP [K11103]
- DDQ68_06085: cyanobacterial phytochrome A [K11354; EC 2.7.13.3]
- DDQ68_02960: hypothetical protein [K12340]
- DDQ68_03910: hypothetical protein [K12340]
- DDQ68_06730: transporter [K12340]
- DDQ68_13765: hypothetical protein [K12340]
- DDQ68_13885: TolC family protein [K12340]
- DDQ68_15125: hypothetical protein [K12340]
- DDQ68_20750: transporter [K12340]
- DDQ68_21005: TolC family protein [K12340]
- DDQ68_13040: hypothetical protein [K16692; EC 2.7.10.3]
- DDQ68_16045: hypothetical protein [K16692; EC 2.7.10.3]
- DDQ68_16340: capsular biosynthesis protein [K16692; EC 2.7.10.3]

The pathway described above: Two-component system - Hymenobacter nivis
KEGG pathway hnv02020
Class: Environmental Information Processing > Signal transduction
